A KEGG organism pathway
Organism: Streptococcus oriscaviae (Prokaryotes > Bacteria > Bacilli > Streptococcus)
Genes are placed on KEGG's reference pathway by orthology. The organism may not use every step.

## Reactions
* L-Alanine <=> D-Alanine (R00401, EC 5.1.1.1). Catalysed by alanine racemase: INT76_05140.
* D-Alanine => D-Alanyl-D-alanine. ATP + 2 D-Alanine <=> ADP + Orthophosphate + D-Alanyl-D-alanine (R01150, EC 6.3.2.4). Catalysed by D-alanine-D-alanine ligase: INT76_10580.
* D-Glutamate => UDP-N-acetylmuramoyl-L-alanyl-D-glutamate. ATP + UDP-N-acetylmuramoyl-L-alanine + D-Glutamate <=> ADP + Orthophosphate + UDP-N-acetylmuramoyl-L-alanyl-D-glutamate (R02783, EC 6.3.2.9). Catalysed by UDP-N-acetylmuramoylalanine--D-glutamate ligase: INT76_03860.
* L-Glutamate <=> D-Glutamate (R00260, EC 5.1.1.3). Catalysed by glutamate racemase: racE (INT76_04295).
* meso-2,6-Diaminoheptanedioate => L-Lysine. meso-2,6-Diaminoheptanedioate <=> L-Lysine + CO2 (R00451, EC 4.1.1.20). Catalysed by diaminopimelate decarboxylase: INT76_04305.

Name of this pathway: D-Amino acid metabolism - Streptococcus oriscaviae
KEGG pathway sos00470
Class: Metabolism > Metabolism of other amino acids
